Fatty acids biosynthesis in Prosthecochloris aestuarii DSM 271

Genome GCF_000020625.1 (Chlorobiota); 11 of 15 orthologous groups present.

- AccA, Acetyl-CoA carboxylase alpha subunit (COG0825; EC 6.4.1.2): PAES_RS01480 (WP_012504888.1, 335 aa), PAES_RS04400 (WP_012505458.1, 591 aa)
  hydrogencarbonate + acetyl-CoA + ATP = malonyl-CoA + ADP + phosphate + H(+)
- AccB, Biotin carboxyl carrier protein (COG0511): PAES_RS01465 (WP_012504885.1, 155 aa), PAES_RS04620 (WP_012505496.1, 610 aa)
- AccC, Biotin carboxylase (COG0439; EC 6.3.4.14): PAES_RS01460 (WP_041702368.1, 447 aa)
  N(6)-biotinyl-L-lysyl-[protein] + hydrogencarbonate + ATP = N(6)-carboxybiotinyl-L-lysyl-[protein] + ADP + phosphate + H(+)
- AccD, Acetyl-CoA carboxylase beta subunit (COG0777; EC 6.4.1.2): PAES_RS04400 (WP_012505458.1, 591 aa), PAES_RS09175 (WP_012506384.1, 279 aa)
  hydrogencarbonate + acetyl-CoA + ATP = malonyl-CoA + ADP + phosphate + H(+)
- FabD, Malonyl CoA-acyl carrier protein transacylase (COG0331; EC 2.3.1.39): PAES_RS00885 (WP_012504772.1, 304 aa)
  holo-[ACP] + malonyl-CoA = malonyl-[ACP] + CoA
- FabH, 3-oxoacyl-[acyl-carrier-protein] synthase III (COG0332; EC 2.3.1.41;EC 2.3.1.180): PAES_RS00890 (WP_012504773.1, 328 aa)
  a fatty acyl-[ACP] + malonyl-[ACP] + H(+) = a 3-oxoacyl-[ACP] + holo-[ACP] + CO2; malonyl-[ACP] + acetyl-CoA + H(+) = 3-oxobutanoyl-[ACP] + CO2 + CoA
- FabG, 3-oxoacyl-[acyl-carrier-protein] reductase (COG1028; EC 1.1.1.100): PAES_RS00880 (WP_041702355.1, 245 aa), PAES_RS02135 (WP_012505018.1, 247 aa), PAES_RS03000 (WP_244148009.1, 263 aa), PAES_RS05270 (WP_012505624.1, 248 aa), PAES_RS05775 (WP_012505717.1, 279 aa), PAES_RS08985 (WP_012506345.1, 275 aa), PAES_RS09000 (WP_012506348.1, 705 aa), PAES_RS10670 (WP_012506678.1, 228 aa)
  a (3R)-hydroxyacyl-[ACP] + NADP(+) = a 3-oxoacyl-[ACP] + NADPH + H(+)
- FabA, 3-hydroxymyristoyl/3-hydroxydecanoyl-[acyl carrier protein] dehydratase (COG0764; EC 4.2.1.59): PAES_RS02490 (WP_012505092.1, 467 aa)
  a (3R)-hydroxyacyl-[ACP] = a (2E)-enoyl-[ACP] + H2O
- FabI, Enoyl-[acyl-carrier-protein] reductase (COG0623; EC 1.3.1.9): PAES_RS08385 (WP_041702550.1, 293 aa)
  a 2,3-saturated acyl-[ACP] + NAD(+) = a (2E)-enoyl-[ACP] + NADH + H(+)
- FabB, 3-oxoacyl-[acyl-carrier-protein] synthase (COG0304; EC 2.3.1.41): PAES_RS00870 (WP_012504769.1, 414 aa)
  a fatty acyl-[ACP] + malonyl-[ACP] + H(+) = a 3-oxoacyl-[ACP] + holo-[ACP] + CO2
- AcpP, Acyl carrier protein (COG0236): PAES_RS00875 (WP_012504770.1, 80 aa)
Not found in this genome: PaaJ (COG0183), FadB (COG1250), CaiD (COG1024), CaiA (COG1960)
